TBC1D9: predicted functional interactions
Reactome functional interaction network. Organism: Homo sapiens.

- TBC1D9 has a predicted functional interaction (classifier score) with TBC1D9B (0.91).